Adenosylcobalamin biosynthesis in Herminiimonas arsenicoxydans

Class: Cofactor biosynthesis. Proteins placed by automatic annotation (unreviewed entries).

Sub-pathway: adenosylcobalamin from cob(II)yrinate a,c-diamide
Step 2 of 7: corrinoid adenosyltransferase (EC 2.5.1.17). Genes: cobO (HEAR0964, A4G3R0)
  2 cob(II)alamin + reduced [electron-transfer flavoprotein] + 2 ATP = 2 adenosylcob(III)alamin + 2 triphosphate + oxidized [electron-transfer flavoprotein] + 3 H(+) [RHEA:28671]
  2 cob(II)yrinate a,c diamide + reduced [electron-transfer flavoprotein] + 2 ATP = 2 adenosylcob(III)yrinate a,c-diamide + 2 triphosphate + oxidized [electron-transfer flavoprotein] + 3 H(+) [RHEA:11528]
Step 5 of 7: adenosylcobinamide-phosphate guanylyltransferase (EC 2.7.7.62); adenosylcobinamide kinase (EC 2.7.1.156). Genes: cobU (HEAR0966, A4G3R2)
  adenosylcob(III)inamide phosphate + GTP + H(+) = adenosylcob(III)inamide-GDP + diphosphate [RHEA:22712]
  adenosylcob(III)inamide + GTP = adenosylcob(III)inamide phosphate + GDP + H(+) [RHEA:15765]
  adenosylcob(III)inamide + ATP = adenosylcob(III)inamide phosphate + ADP + H(+) [RHEA:15769]
Step 7 of 7: adenosylcobinamide-GDP ribazoletransferase (EC 2.7.8.26). Genes: cobS (HEAR0955, A4G3Q1)
  alpha-ribazole + adenosylcob(III)inamide-GDP = adenosylcob(III)alamin + GMP + H(+) [RHEA:16049]
  alpha-ribazole 5'-phosphate + adenosylcob(III)inamide-GDP = adenosylcob(III)alamin 5'-phosphate + GMP + H(+) [RHEA:23560]

Not placed at a step:
Member: threonine-phosphate decarboxylase (EC 4.1.1.81). Genes: HEAR0968 (A4G3R4)
  O-phospho-L-threonine + H(+) = (R)-1-aminopropan-2-yl phosphate + CO2 [RHEA:11492]
Other members. Genes: cobD (HEAR0628, A4G2U0), cobD (HEAR0967, A4G3R3)
